Organism: Ralstonia pseudosolanacearum GMI1000. Proteins placed by automatic annotation (unreviewed entries).

Sub-pathway: 7,8-diaminononanoate from 8-amino-7-oxononanoate (SAM route)
Step 1 of 1: adenosylmethionine--8-amino-7-oxononanoate transaminase (EC 2.6.1.62). Genes: bioA (RSc1477, Q8XZC4)
  (8S)-8-amino-7-oxononanoate + S-adenosyl-L-methionine = S-adenosyl-4-methylsulfanyl-2-oxobutanoate + (7R,8S)-7,8-diammoniononanoate [RHEA:16861]

Not placed at a step:
Member: malonyl-[acyl-carrier protein] O-methyltransferase (EC 2.1.1.197). Genes: bioC (RSc0360, Q8Y2H6)
  malonyl-[ACP] + S-adenosyl-L-methionine = malonyl-[ACP] methyl ester + S-adenosyl-L-homocysteine [RHEA:17105]

Pathway: biotin biosynthesis (cofactor biosynthesis) in Ralstonia pseudosolanacearum GMI1000.
